Organism: Chitinophaga fulva. Proteins placed by automatic annotation (unreviewed entries).

Sub-pathway: (S)-dihydroorotate from bicarbonate
Step 1 of 3: carbamoyl-phosphate synthase (glutamine-hydrolyzing) (EC 6.3.5.5); glutaminase (EC 3.5.1.2). Genes: carA (HHL17_29690, A0A848GW28)
  hydrogencarbonate + L-glutamine + 2 ATP + H2O = carbamoyl phosphate + L-glutamate + 2 ADP + phosphate + 2 H(+) [RHEA:18633]
  L-glutamine + H2O = L-glutamate + NH4(+) [RHEA:15889]
Step 2 of 3: aspartate carbamoyltransferase (EC 2.1.3.2). Genes: pyrB (HHL17_18880, A0A848GQF8)
  carbamoyl phosphate + L-aspartate = N-carbamoyl-L-aspartate + phosphate + H(+) [RHEA:20013]

Sub-pathway: orotate from (S)-dihydroorotate (quinone route)
Step 1 of 1: dihydroorotate dehydrogenase (quinone) (EC 1.3.5.2). Genes: pyrD (HHL17_06655, A0A848GIZ4)
  (S)-dihydroorotate + a quinone = orotate + a quinol [RHEA:30187]

Sub-pathway: UMP from orotate
Step 1 of 2: orotate phosphoribosyltransferase (EC 2.4.2.10). Genes: pyrE (HHL17_27270, A0A848GQU6)
  orotidine 5'-phosphate + diphosphate = orotate + 5-phospho-alpha-D-ribose 1-diphosphate [RHEA:10380]
Step 2 of 2: orotidine-5'-phosphate decarboxylase (EC 4.1.1.23). Genes: pyrF (HHL17_31725, A0A848GWV7)
  orotidine 5'-phosphate + H(+) = UMP + CO2 [RHEA:11596]

Pathway: UMP biosynthesis via de novo pathway (pyrimidine metabolism) in Chitinophaga fulva.
